Thiamine diphosphate biosynthesis in Solitalea canadensis DSM 3403

Class: Cofactor biosynthesis. Proteins placed by automatic annotation (unreviewed entries).

Sub-pathway: 4-methyl-5-(2-phosphoethyl)-thiazole from 5-(2-hydroxyethyl)-4-methylthiazole
Step 1 of 1: hydroxyethylthiazole kinase (EC 2.7.1.50). Genes: thiM (Solca_3813, H8KKZ5)
  5-(2-hydroxyethyl)-4-methylthiazole + ATP = 4-methyl-5-(2-phosphooxyethyl)-thiazole + ADP + H(+) [RHEA:24212]

Sub-pathway: thiamine phosphate from 4-amino-2-methyl-5-diphosphomethylpyrimidine and 4-methyl-5-(2-phosphoethyl)-thiazole
Step 1 of 1: thiamine phosphate synthase (EC 2.5.1.3). Genes: thiE (Solca_3812, H8KKZ4)
  4-methyl-5-(2-phosphooxyethyl)-thiazole + 4-amino-2-methyl-5-(diphosphooxymethyl)pyrimidine + H(+) = thiamine phosphate + diphosphate [RHEA:22328]
  2-(2-carboxy-4-methylthiazol-5-yl)ethyl phosphate + 4-amino-2-methyl-5-(diphosphooxymethyl)pyrimidine + 2 H(+) = thiamine phosphate + CO2 + diphosphate [RHEA:47848]
  2-[(2R,5Z)-2-carboxy-4-methylthiazol-5(2H)-ylidene]ethyl phosphate + 4-amino-2-methyl-5-(diphosphooxymethyl)pyrimidine + 2 H(+) = thiamine phosphate + CO2 + diphosphate [RHEA:47844]
Step 1 of 1: thiamine phosphate synthase (EC 2.5.1.3). Genes: thiE (Solca_3872, H8KLI2), thiE (Solca_3535, H8KSI8)
  2-(2-carboxy-4-methylthiazol-5-yl)ethyl phosphate + 4-amino-2-methyl-5-(diphosphooxymethyl)pyrimidine + 2 H(+) = thiamine phosphate + CO2 + diphosphate [RHEA:47848]
  2-[(2R,5Z)-2-carboxy-4-methylthiazol-5(2H)-ylidene]ethyl phosphate + 4-amino-2-methyl-5-(diphosphooxymethyl)pyrimidine + 2 H(+) = thiamine phosphate + CO2 + diphosphate [RHEA:47844]
  4-methyl-5-(2-phosphooxyethyl)-thiazole + 4-amino-2-methyl-5-(diphosphooxymethyl)pyrimidine + H(+) = thiamine phosphate + diphosphate [RHEA:22328]

Sub-pathway: thiamine diphosphate from thiamine phosphate
Step 1 of 1: thiamine-phosphate kinase (EC 2.7.4.16). Genes: thiL (Solca_3859, H8KLG9)
  thiamine phosphate + ATP = thiamine diphosphate + ADP [RHEA:15913]

Not placed at a step:
Member: phosphomethylpyrimidine synthase (EC 4.1.99.17). Genes: thiC (Solca_3873, H8KLI3)
  5-amino-1-(5-phospho-beta-D-ribosyl)imidazole + S-adenosyl-L-methionine = 4-amino-2-methyl-5-(phosphooxymethyl)pyrimidine + CO + 5'-deoxyadenosine + formate + L-methionine + 3 H(+) [RHEA:24840]
Member: thiazole synthase (EC 2.8.1.10). Genes: thiG (Solca_3871, H8KLI1)
  [ThiS sulfur-carrier protein]-C-terminal-Gly-aminoethanethioate + 2-iminoacetate + 1-deoxy-D-xylulose 5-phosphate = [ThiS sulfur-carrier protein]-C-terminal Gly-Gly + 2-[(2R,5Z)-2-carboxy-4-methylthiazol-5(2H)-ylidene]ethyl phosphate + 2 H2O + H(+) [RHEA:26297]
